MapMan bin: Vesicle trafficking > post-Golgi trafficking > clathrin coated vesicle (CCV) machinery > AP-3 cargo adaptor complex > medium subunit mu (AP3M)
Species: Actinidia chinensis
Database: MapMan bin assignment (PLAZA 5.0)
Identifier: 22.3.1.4.3
Parent bin: Vesicle trafficking > post-Golgi trafficking > clathrin coated vesicle (CCV) machinery > AP-3 cargo adaptor complex

Genes assigned to this bin (2):
- Actinidia16881
- Actinidia35507
